# Vancomycin resistance - Duncaniella dubosii
KEGG pathway ddb01502
Organism: Duncaniella dubosii (Prokaryotes > Bacteria > Bacteroidota > Duncaniella)
Derived from the reference map by orthology, which does not show that the pathway is active here.
Class: Human Diseases > Drug resistance: antimicrobial

Vancomycin (VCM) is a glycopeptide antibiotic agent that inhibits the synthesis of peptidolgycan in the production of bacterial cell walls. It is active in most Gram-positive bacteria and acts by binding to the D-Ala-D-Ala C-terminus of pentapeptide, thus blocking the addition of subunits to the peptidoglycan backbone. The resistance to VCM was first described among enterococci in the late 1980s in Europe. Subsequently, vancomycin-resistant enteococci (VRE) have been observed in many countries. The genes encoding resistance are carried on plasmids that can tranfer themselves from cell to cell and on tranponsons that can jump from plamids to the chromosome. Up to now, at least six resistance operon types are characterized, namely VanA, VanB, VanC, VanD, VanE and VanG. The VanA and VanB operons are detected on plasmids or in the chromosome, whereas the rest are found in the chromosome. In addition, Streptomyces, which is non-pathogenic, non-glycopeptide-producing actinomycete, also shows high-level resistance to VCM. In Streptomyces, novel genes (vanK and vanJ) are characterized with no counterparts found in the resistance clusters of pathogenic bacteria. The expression of vancomycin resistance pathway is induced by the VanS-VanR two component system, and D-Ala-D-Lac or D-Ala-D-Ser dipsipeptides are formed in place of D-Ala-D-Ala dipeptide. Thus, VCM cannot bind to pentadepsipeptide[D-Lac] or pentadepsipeptide[D-Ser]. The D-Ala-D-Lac variation shows high levels of resistance to VCM, especially in VanA type, wheras the D-Ala-D-Ser variation shows low levels of resistance. The modified pepidoglycan can interact with cross-linking enzymes (PBPs), thus cell wall is successfully formed.

## Genes
E7747_12800: D-alanyl-D-alanine dipeptidase [K08641; EC 3.4.13.22]
E7747_13600: D-alanine--D-alanine ligase [K01921; EC 6.3.2.4]
E7747_00240: bifunctional UDP-N-acetylmuramoyl-tripeptide:D-alanyl-D-alanine ligase/alanine racemase [K01798; EC 5.1.1.1, 6.3.2.10]
E7747_13595: UDP-N-acetylmuramoyl-tripeptide--D-alanyl-D-alanine ligase [K01929; EC 6.3.2.10]
murG (E7747_06055): undecaprenyldiphospho-muramoylpentapeptide beta-N-acetylglucosaminyltransferase [K02563; EC 2.4.1.227]
